1816691.3 (emmamglass/ProbioticsAndWomensHealth): Toluene degradation
Organism: Cohnella massiliensis
4 reactions and 3 genes.
The model file names no subsystems; reactions are grouped by the subsystem or pathway that their identifiers have in BiGG, VMH, KEGG or MetaCyc, so a group may be only a fragment of its pathway.
Identifiers like caf:AL524_15055 are KEGG genes, often of other species, which seem to stand in for this genome's matching genes.

1. 4-Methylmuconolactone lyase (decyclizing) (rxn03612_c), EC 5.5.1.1, 5.5.1.7
   4-Methylmuconolactone -> H+ + 3-Methyl-cis,cis-muconate  (cytosol)
   Genes: caf:AL524_15055

2. muconate cycloisomerase (rxn16091_c), EC 5.5.1.1
   3-Methyl-cis,cis-muconate + H+ <-> 3-Methylmuconolactone  (cytosol)
   Genes: caf:AL524_15055

3. Dienelactone Hydrolase (rxn16084_c), EC 3.1.1.45
   2-Chloro-5-methyl-cis-dienelactone + H2O <-> 2-Chloro-5-methylmaleylacetate + H+  (cytosol)
   Genes: plab:C6361_20090 or llu:AKJ09_01258

4. Dienelactone Hydrolase (rxn16082_c), EC 3.1.1.45
   3-Chloro-2-methylmaleylacetate + H+ -> 3-Chloro-2-methyldienelactone + H2O  (cytosol)
   Genes: plab:C6361_20090 or llu:AKJ09_01258

Genes: caf:AL524_15055, plab:C6361_20090, llu:AKJ09_01258